Organism: Streptomyces cinnamoneus. Proteins placed by automatic annotation (unreviewed entries).

Member: cytochrome-c oxidase (EC 7.1.1.9). Genes: ctaD (BLA24_29100, A0A2G1XB17), ctaD (BLA24_11340, A0A2G1XKC5), ctaD (BLA24_01070, A0A2G1XQQ5)
  4 Fe(II)-[cytochrome c] + O2 + 8 H(+)(in) = 4 Fe(III)-[cytochrome c] + 2 H2O + 4 H(+)(out) [RHEA:11436]

Pathway: oxidative phosphorylation (energy metabolism) in Streptomyces cinnamoneus.
